Organism: Gluconobacter morbifer G707. Proteins placed by automatic annotation (unreviewed entries).

Member: lipid IVA 3-deoxy-D-manno-octulosonic acid transferase (EC 2.4.99.12). Genes: GMO_06900 (G6XGS5)
  lipid IVA (E. coli) + CMP-3-deoxy-beta-D-manno-octulosonate = alpha-Kdo-(2->6)-lipid IVA (E. coli) + CMP + H(+) [RHEA:28066]

Pathway: LPS core biosynthesis (bacterial outer membrane biogenesis) in Gluconobacter morbifer G707.
